# Purine metabolism - Eublepharis macularius (Leopard gecko)
KEGG pathway emc00230
Organism: Eublepharis macularius (Leopard gecko) (Eukaryotes > Animals > Reptiles > Squamata)
Genes are placed on KEGG's reference pathway by orthology. The organism may not use every step.
Class: Metabolism > Nucleotide metabolism

De novo purine biosynthesis, PRPP + glutamine => IMP (module M00048, complete in this genome)
(1) 5-Phospho-alpha-D-ribose 1-diphosphate + L-Glutamine => 5-Phosphoribosylamine. 5-Phosphoribosylamine + Diphosphate + L-Glutamate <=> L-Glutamine + 5-Phospho-alpha-D-ribose 1-diphosphate + H2O (R01072, EC 2.4.2.14). Catalysed by amidophosphoribosyltransferase: PPAT (129336477).
(2) 5-Phosphoribosylamine => 5'-Phosphoribosylglycinamide. ATP + 5-Phosphoribosylamine + Glycine <=> ADP + Orthophosphate + 5'-Phosphoribosylglycinamide (R04144, EC 6.3.4.13). Catalysed by phosphoribosylamine--glycine ligase / phosphoribosylglycinamide formyltransferase / phosphoribosylformylglycinamidine cyclo-ligase: GART (129326118), 129326119.
(3) 5'-Phosphoribosylglycinamide => 5'-Phosphoribosyl-N-formylglycinamide. 10-Formyltetrahydrofolate + 5'-Phosphoribosylglycinamide <=> Tetrahydrofolate + 5'-Phosphoribosyl-N-formylglycinamide (R04325, EC 2.1.2.2). Catalysed by phosphoribosylamine--glycine ligase / phosphoribosylglycinamide formyltransferase / phosphoribosylformylglycinamidine cyclo-ligase: GART, 129326119.
(4) 5'-Phosphoribosyl-N-formylglycinamide => 2-(Formamido)-N1-(5'-phosphoribosyl)acetamidine. ATP + 5'-Phosphoribosyl-N-formylglycinamide + L-Glutamine + H2O <=> ADP + Orthophosphate + 2-(Formamido)-N1-(5'-phosphoribosyl)acetamidine + L-Glutamate (R04463, EC 6.3.5.3). Catalysed by phosphoribosylformylglycinamidine synthase: PFAS (129340737).
(5) 2-(Formamido)-N1-(5'-phosphoribosyl)acetamidine => Aminoimidazole ribotide. ATP + 2-(Formamido)-N1-(5'-phosphoribosyl)acetamidine <=> ADP + Orthophosphate + Aminoimidazole ribotide (R04208, EC 6.3.3.1). Catalysed by phosphoribosylamine--glycine ligase / phosphoribosylglycinamide formyltransferase / phosphoribosylformylglycinamidine cyclo-ligase: GART, 129326119.
(6) Aminoimidazole ribotide => 5-Carboxyamino-1-(5-phospho-D-ribosyl)imidazole. Reaction R07404. No gene is listed for this step.
(7) 5-Carboxyamino-1-(5-phospho-D-ribosyl)imidazole <=> 1-(5-Phospho-D-ribosyl)-5-amino-4-imidazolecarboxylate. Reaction R07405. No gene is listed for this step.
- Alternative to steps 6-7: Aminoimidazole ribotide <=> 1-(5-Phospho-D-ribosyl)-5-amino-4-imidazolecarboxylate. 1-(5-Phospho-D-ribosyl)-5-amino-4-imidazolecarboxylate <=> Aminoimidazole ribotide + CO2 (R04209, EC 4.1.1.21). Catalysed by phosphoribosylaminoimidazole carboxylase / phosphoribosylaminoimidazole-succinocarboxamide synthase: PAICS (129336478).
(8) 1-(5-Phospho-D-ribosyl)-5-amino-4-imidazolecarboxylate <=> 1-(5'-Phosphoribosyl)-5-amino-4-(N-succinocarboxamide)-imidazole. ATP + 1-(5-Phospho-D-ribosyl)-5-amino-4-imidazolecarboxylate + L-Aspartate <=> ADP + Orthophosphate + 1-(5'-Phosphoribosyl)-5-amino-4-(N-succinocarboxamide)-imidazole (R04591, EC 6.3.2.6). Catalysed by phosphoribosylaminoimidazole carboxylase / phosphoribosylaminoimidazole-succinocarboxamide synthase: PAICS.
(9) 1-(5'-Phosphoribosyl)-5-amino-4-(N-succinocarboxamide)-imidazole <=> 1-(5'-Phosphoribosyl)-5-amino-4-imidazolecarboxamide. 1-(5'-Phosphoribosyl)-5-amino-4-(N-succinocarboxamide)-imidazole <=> Fumarate + 1-(5'-Phosphoribosyl)-5-amino-4-imidazolecarboxamide (R04559, EC 4.3.2.2). Catalysed by adenylosuccinate lyase: ADSL (129335777).
(10) 1-(5'-Phosphoribosyl)-5-amino-4-imidazolecarboxamide => 1-(5'-Phosphoribosyl)-5-formamido-4-imidazolecarboxamide. 10-Formyltetrahydrofolate + 1-(5'-Phosphoribosyl)-5-amino-4-imidazolecarboxamide <=> Tetrahydrofolate + 1-(5'-Phosphoribosyl)-5-formamido-4-imidazolecarboxamide (R04560, EC 2.1.2.3). Catalysed by phosphoribosylaminoimidazolecarboxamide formyltransferase / IMP cyclohydrolase: ATIC (129323753).
(11) 1-(5'-Phosphoribosyl)-5-formamido-4-imidazolecarboxamide <=> IMP. IMP + H2O <=> 1-(5'-Phosphoribosyl)-5-formamido-4-imidazolecarboxamide (R01127, EC 3.5.4.10). Catalysed by phosphoribosylaminoimidazolecarboxamide formyltransferase / IMP cyclohydrolase: ATIC.

Adenine ribonucleotide degradation, AMP => Urate (module M00958, complete in this genome)
(1) AMP => IMP. AMP + H2O <=> IMP + Ammonia (R00181, EC 3.5.4.6). Catalysed by AMP deaminase: AMPD3 (129324000), AMPD2 (129329741), AMPD1 (129331235).
(2) IMP => Inosine. IMP + H2O <=> Inosine + Orthophosphate (R01126, EC 3.1.3.5). Catalysed by 5'-nucleotidase: 129324540, NT5C1B (129326832), NT5C (129329159), NT5C2 (129332952), 129334538, NT5M (129338241), 129342527, NT5C1A (129343326); 5'-nucleotidase: NT5E (129344077).
(3) From the substrate of step 1: AMP => Adenosine. AMP + H2O <=> Adenosine + Orthophosphate (R00183, EC 3.1.3.5). Catalysed by 5'-nucleotidase: 129324540, NT5C1B, NT5C, NT5C2, 129334538, NT5M, 129342527, NT5C1A; 5'-nucleotidase: NT5E.
(4) Adenosine => Inosine. Adenosine + H2O <=> Inosine + Ammonia (R01560, EC 3.5.4.4). Catalysed by adenosine deaminase: ADA (129331166); purine-nucleoside/S-methyl-5'-thioadenosine phosphorylase / adenosine deaminase: LACC1 (129326630); adenosine deaminase CECR1: ADA2 (129336201).
(5) Inosine <=> Hypoxanthine. Inosine + Orthophosphate <=> Hypoxanthine + alpha-D-Ribose 1-phosphate (R01863, EC 2.4.2.1). Catalysed by purine-nucleoside phosphorylase: 129329970, PNP (129340640); purine-nucleoside/S-methyl-5'-thioadenosine phosphorylase / adenosine deaminase: LACC1.
(6) Hypoxanthine => Xanthine. Hypoxanthine + NAD+ + H2O <=> Xanthine + NADH + H+ (R01768, EC 1.17.1.4). Catalysed by xanthine dehydrogenase/oxidase: XDH (129329656). Alternatively: Hypoxanthine + Oxygen + H2O <=> Xanthine + Hydrogen peroxide (R01769, EC 1.17.3.2). Catalysed by xanthine dehydrogenase/oxidase: XDH.
(7) Xanthine => Urate. Xanthine + NAD+ + H2O <=> Urate + NADH + H+ (R02103, EC 1.17.1.4). Catalysed by xanthine dehydrogenase/oxidase: XDH. Alternatively: Xanthine + H2O + Oxygen <=> Urate + Hydrogen peroxide (R02107, EC 1.17.3.2). Catalysed by xanthine dehydrogenase/oxidase: XDH.

Adenine ribonucleotide biosynthesis, IMP => ADP,ATP (module M00049, complete in this genome)
(1) IMP => N6-(1,2-Dicarboxyethyl)-AMP. GTP + IMP + L-Aspartate <=> GDP + Orthophosphate + N6-(1,2-Dicarboxyethyl)-AMP (R01135, EC 6.3.4.4). Catalysed by adenylosuccinate synthase: ADSS1 (129325136), ADSS2 (129335223), 129338468.
(2) N6-(1,2-Dicarboxyethyl)-AMP => AMP. N6-(1,2-Dicarboxyethyl)-AMP <=> Fumarate + AMP (R01083, EC 4.3.2.2). Catalysed by adenylosuccinate lyase: ADSL.
(3) AMP <=> ADP. ATP + AMP <=> 2 ADP (R00127, EC 2.7.4.3). Catalysed by adenylate kinase: AK7 (129324373), AK5 (129329665), AK4 (129330076), 129335727, AK8 (129342393), AK1 (129342548), AK2 (129343494), 129346572; adenylate kinase: AK6 (129334557); adenylate/nucleoside-diphosphate kinase: AK9 (129344763). Alternatively: Nucleoside triphosphate + AMP <=> NDP + ADP (R00333, EC 2.7.4.10). Catalysed by nucleoside-triphosphate--adenylate kinase: AK3 (129334353).
(4) ADP <=> ATP. ATP + NDP <=> ADP + Nucleoside triphosphate (R00331, EC 2.7.4.6). Catalysed by nucleoside-diphosphate kinase: NME7 (129326747), 129328075, 129328076, NME6 (129336102), NME4 (129338610), NME3 (129338847); adenylate/nucleoside-diphosphate kinase: AK9.

Guanine ribonucleotide biosynthesis, IMP => GDP,GTP (module M00050, complete in this genome)
(1) IMP => Xanthosine 5'-phosphate. IMP + NAD+ + H2O <=> Xanthosine 5'-phosphate + NADH + H+ (R01130, EC 1.1.1.205). Catalysed by IMP dehydrogenase: IMPDH2 (129327532), IMPDH1 (129335529).
(2) Xanthosine 5'-phosphate => GMP. ATP + Xanthosine 5'-phosphate + Ammonia <=> AMP + Diphosphate + GMP (R01230, EC 6.3.5.2). Catalysed by GMP synthase (glutamine-hydrolysing): GMPS (129332389). Alternatively: ATP + Xanthosine 5'-phosphate + L-Glutamine + H2O <=> AMP + Diphosphate + GMP + L-Glutamate (R01231, EC 6.3.5.2). Catalysed by GMP synthase (glutamine-hydrolysing): GMPS.
(3) GMP <=> GDP. ATP + GMP <=> ADP + GDP (R00332, EC 2.7.4.8). Catalysed by guanylate kinase: GUK1 (129337598).
(4) GDP <=> GTP. ATP + GDP <=> ADP + GTP (R00330, EC 2.7.4.6). Catalysed by nucleoside-diphosphate kinase: NME7, 129328075, 129328076, NME6, NME4, NME3; adenylate/nucleoside-diphosphate kinase: AK9.

Guanine ribonucleotide degradation, GMP => Urate (module M00959, complete in this genome)
(1) GMP => Guanosine. GMP + H2O <=> Guanosine + Orthophosphate (R01227, EC 3.1.3.5). Catalysed by 5'-nucleotidase: 129324540, NT5C1B, NT5C, NT5C2, 129334538, NT5M, 129342527, NT5C1A; 5'-nucleotidase: NT5E.
(2) Guanosine <=> Guanine. Guanosine + Orthophosphate <=> Guanine + alpha-D-Ribose 1-phosphate (R02147, EC 2.4.2.1). Catalysed by purine-nucleoside phosphorylase: 129329970, PNP; purine-nucleoside/S-methyl-5'-thioadenosine phosphorylase / adenosine deaminase: LACC1.
(3) Guanine => Xanthine. Guanine + H2O <=> Xanthine + Ammonia (R01676, EC 3.5.4.3). Catalysed by guanine deaminase: GDA (129334323).
(4) Xanthine => Urate. Reaction R02103 (XDH), as in step 7 of module M00958. Alternatively: Reaction R02107 (XDH), as in step 7 of module M00958.

Deoxyribonucleotide biosynthesis, ADP/GDP/CDP/UDP => dATP/dGTP/dCTP/dUTP (module M00053, complete in this genome)
(1) ADP => dADP. dADP + Thioredoxin disulfide + H2O <=> Thioredoxin + ADP (R02017, EC 1.17.4.1). Catalysed by ribonucleoside-diphosphate reductase subunit M1: RRM1 (129325737); ribonucleoside-diphosphate reductase subunit M2: RRM2 (129329032), RRM2B (129333786).
(2) dADP <=> dATP. ATP + dADP <=> ADP + dATP (R01137, EC 2.7.4.6). Catalysed by nucleoside-diphosphate kinase: NME7, 129328075, 129328076, NME6, NME4, NME3; adenylate/nucleoside-diphosphate kinase: AK9.
(3) New starting compound: GDP => dGDP. dGDP + Thioredoxin disulfide + H2O <=> GDP + Thioredoxin (R02019, EC 1.17.4.1). Catalysed by ribonucleoside-diphosphate reductase subunit M1: RRM1; ribonucleoside-diphosphate reductase subunit M2: RRM2, RRM2B.
(4) dGDP <=> dGTP. ATP + dGDP <=> ADP + dGTP (R01857, EC 2.7.4.6). Catalysed by nucleoside-diphosphate kinase: NME7, 129328075, 129328076, NME6, NME4, NME3; adenylate/nucleoside-diphosphate kinase: AK9.
(5) New starting compound: CDP => dCDP. dCDP + Thioredoxin disulfide + H2O <=> Thioredoxin + CDP (R02024, EC 1.17.4.1). Catalysed by ribonucleoside-diphosphate reductase subunit M1: RRM1; ribonucleoside-diphosphate reductase subunit M2: RRM2, RRM2B.
(6) dCDP => dCTP. ATP + dCDP <=> ADP + dCTP (R02326, EC 2.7.4.6). Catalysed by nucleoside-diphosphate kinase: NME7, 129328075, 129328076, NME6, NME4, NME3; adenylate/nucleoside-diphosphate kinase: AK9.
(7) New starting compound: UDP => dUDP. dUDP + Thioredoxin disulfide + H2O <=> Thioredoxin + UDP (R02018, EC 1.17.4.1). Catalysed by ribonucleoside-diphosphate reductase subunit M1: RRM1; ribonucleoside-diphosphate reductase subunit M2: RRM2, RRM2B.
(8) dUDP => dUTP. ATP + dUDP <=> ADP + dUTP (R02331, EC 2.7.4.6). Catalysed by nucleoside-diphosphate kinase: NME7, 129328075, 129328076, NME6, NME4, NME3; adenylate/nucleoside-diphosphate kinase: AK9.

Purine degradation, xanthine => urea (module M00546, partly present)
(1) Xanthine => Urate. Reaction R02103 (XDH), as in step 7 of module M00958. Alternatively: Reaction R02107 (XDH), as in step 7 of module M00958.
(2) Urate => 5-Hydroxyisourate. Urate + Oxygen + H2O <=> 5-Hydroxyisourate + Hydrogen peroxide (R02106, EC 1.7.3.3). Catalysed by urate oxidase: 129330339.
(3) 5-Hydroxyisourate => 5-Hydroxy-2-oxo-4-ureido-2,5-dihydro-1H-imidazole-5-carboxylate. Reaction R06601. No gene is listed for this step.
(4) 5-Hydroxy-2-oxo-4-ureido-2,5-dihydro-1H-imidazole-5-carboxylate => (S)-Allantoin. Reaction R06604. No gene is listed for this step.
(5) (S)-Allantoin <=> Allantoate. (S)-Allantoin + H2O <=> Allantoate (R02425, EC 3.5.2.5). Catalysed by allantoinase: 129332803.
(6) Allantoate <=> Urea. Allantoate + H2O <=> (S)-Ureidoglycolate + Urea (R02422, EC 3.5.3.4). Catalysed by allantoicase: ALLC (129339138).

Further reactions
- D-Ribose 5-phosphate => 5-Phospho-alpha-D-ribose 1-diphosphate. ATP + D-Ribose 5-phosphate <=> AMP + 5-Phospho-alpha-D-ribose 1-diphosphate (R01049, EC 2.7.6.1). Catalysed by ribose-phosphate pyrophosphokinase: PRPS2 (129325565), PRPS1 (129341671).
- 1-(5'-Phosphoribosyl)-5-amino-4-imidazolecarboxamide <=> 5-Amino-4-imidazolecarboxyamide. 1-(5'-Phosphoribosyl)-5-amino-4-imidazolecarboxamide + Diphosphate <=> 5-Amino-4-imidazolecarboxyamide + 5-Phospho-alpha-D-ribose 1-diphosphate (R04378, EC 2.4.2.7). Catalysed by adenine phosphoribosyltransferase: APRT (129344218).
- Hypoxanthine => IMP. IMP + Diphosphate <=> Hypoxanthine + 5-Phospho-alpha-D-ribose 1-diphosphate (R01132, EC 2.4.2.8). Catalysed by hypoxanthine phosphoribosyltransferase: HPRT1 (129341257).
- Adenine <=> Deoxyadenosine. Deoxyadenosine + Orthophosphate <=> Adenine + 2-Deoxy-D-ribose 1-phosphate (R02557, EC 2.4.2.1). Catalysed by purine-nucleoside phosphorylase: 129329970, PNP.
- Deoxyadenosine => dAMP. ATP + Deoxyadenosine <=> ADP + dAMP (R02089, EC 2.7.1.76). Catalysed by deoxycitidine/deoxyadenosine/deoxyguanosine kinase: 129329020, DCK (129336797).
- dAMP <=> dADP. ATP + dAMP <=> ADP + dADP (R01547, EC 2.7.4.3). Catalysed by adenylate kinase: AK7, AK5, AK4, 129335727, AK8, AK1, AK2, 129346572; adenylate kinase: AK6; adenylate/nucleoside-diphosphate kinase: AK9.
- dAMP <=> Deoxyadenosine. dAMP + H2O <=> Deoxyadenosine + Orthophosphate (R02088, EC 3.1.3.5, 3.1.3.89). Catalysed by 5'-nucleotidase: 129324540, NT5C1B, NT5C, NT5C2, 129334538, NT5M, 129342527, NT5C1A; 5'-deoxynucleotidase: HDDC2 (129328737); 5'-nucleotidase: NT5E.
- Deoxyadenosine => Deoxyinosine. Deoxyadenosine + H2O <=> Deoxyinosine + Ammonia (R02556, EC 3.5.4.4). Catalysed by adenosine deaminase: ADA; adenosine deaminase CECR1: ADA2.
- Deoxyinosine <=> Hypoxanthine. Deoxyinosine + Orthophosphate <=> Hypoxanthine + 2-Deoxy-D-ribose 1-phosphate (R02748, EC 2.4.2.1). Catalysed by purine-nucleoside phosphorylase: 129329970, PNP.
- Adenine => 8-Hydroxyadenine. Adenine + NAD+ + H2O <=> 8-Hydroxyadenine + NADH + H+ (R12987, EC 1.17.1.4). Catalysed by xanthine dehydrogenase/oxidase: XDH.
- 8-Hydroxyadenine => 2,8-Dihydroxyadenine. 8-Hydroxyadenine + NAD+ + H2O <=> 2,8-Dihydroxyadenine + NADH + H+ (R12988, EC 1.17.1.4). Catalysed by xanthine dehydrogenase/oxidase: XDH.
- 8-Hydroxyadenine => 2,8-Dihydroxyadenine. 8-Hydroxyadenine + H2O + Oxygen <=> 2,8-Dihydroxyadenine + Hydrogen peroxide (R12990, EC 1.17.3.2). Catalysed by xanthine dehydrogenase/oxidase: XDH.
- Adenine => 8-Hydroxyadenine. Adenine + H2O + Oxygen <=> 8-Hydroxyadenine + Hydrogen peroxide (R12989, EC 1.17.3.2). Catalysed by xanthine dehydrogenase/oxidase: XDH.
- AMP <=> Adenine. AMP + Diphosphate <=> Adenine + 5-Phospho-alpha-D-ribose 1-diphosphate (R00190, EC 2.4.2.7). Catalysed by adenine phosphoribosyltransferase: APRT.
- Adenosine <=> AMP. ATP + Adenosine <=> ADP + AMP (R00185, EC 2.7.1.20). Catalysed by adenosine kinase: ADK (129332304).
- Adenosine <=> Adenine. Adenosine + Orthophosphate <=> Adenine + alpha-D-Ribose 1-phosphate (R01561, EC 2.4.2.1). Catalysed by purine-nucleoside phosphorylase: 129329970, PNP; purine-nucleoside/S-methyl-5'-thioadenosine phosphorylase / adenosine deaminase: LACC1.
- Xanthine => Xanthosine 5'-phosphate. Xanthosine 5'-phosphate + Diphosphate <=> Xanthine + 5-Phospho-alpha-D-ribose 1-diphosphate (R02142, EC 2.4.2.8). Catalysed by hypoxanthine phosphoribosyltransferase: HPRT1.
- Xanthosine 5'-phosphate => Xanthosine. Xanthosine 5'-phosphate + H2O <=> Xanthosine + Orthophosphate (R02719, EC 3.1.3.5). Catalysed by 5'-nucleotidase: 129324540, NT5C1B, NT5C, NT5C2, 129334538, NT5M, 129342527, NT5C1A; 5'-nucleotidase: NT5E.
- Xanthosine <=> Xanthine. Xanthosine + Orthophosphate <=> Xanthine + alpha-D-Ribose 1-phosphate (R02297, EC 2.4.2.1). Catalysed by purine-nucleoside phosphorylase: 129329970, PNP.
- ADP => AMP. ADP + H2O <=> AMP + Orthophosphate (R00122, EC 3.6.1.5). Catalysed by apyrase: ENTPD1 (129332858), ENTPD3 (129338083), ENTPD8 (129342496).
- P1,P4-Bis(5'-adenosyl)tetraphosphate => ATP. P1,P4-Bis(5'-adenosyl)tetraphosphate + H2O <=> ATP + AMP (R00184, EC 3.6.1.17). Catalysed by bis(5'-nucleosidyl)-tetraphosphatase: NUDT2 (129334807).
- ATP => ADP. ATP + H2O <=> ADP + Orthophosphate (R00086, EC 3.6.1.15, 3.6.1.5, 3.6.1.-). Catalysed by adenosinetriphosphatase: ENTPD2 (129342376); apyrase: ENTPD1, ENTPD3, ENTPD8; nucleoside-triphosphatase: NTPCR (129326667).
- ATP => AMP. ATP + H2O <=> AMP + Diphosphate (R00087, EC 3.6.1.9). Catalysed by ectonucleotide pyrophosphatase/phosphodiesterase family member 1/3: ENPP1 (129326735), ENPP3 (129337723).
- ATP => 3',5'-Cyclic AMP. ATP <=> 3',5'-Cyclic AMP + Diphosphate (R00089, EC 4.6.1.1). Catalysed by adenylate cyclase 1: ADCY1 (129337825); adenylate cyclase 2: ADCY2 (129333200); adenylate cyclase 3: ADCY3 (129335670); adenylate cyclase 4: ADCY4 (129340558); adenylate cyclase 5: ADCY5 (129325033); adenylate cyclase 6: ADCY6 (129327435); adenylate cyclase 7: ADCY7 (129344146); adenylate cyclase 8: ADCY8 (129333839); adenylate cyclase 9: ADCY9 (129338722); adenylate cyclase 10: 129323604, 129330308.
- 3',5'-Cyclic AMP => AMP. 3',5'-Cyclic AMP + H2O <=> AMP (R00191, EC 3.1.4.17, 3.1.4.53). Catalysed by cAMP-specific phosphodiesterase 4: PDE4C (129329910), PDE4B (129330029), PDE4D (129334723), PDE4A (129346109); cGMP-inhibited 3',5'-cyclic phosphodiesterase B: PDE3B (129324274); dual 3',5'-cyclic-AMP and -GMP phosphodiesterase 11: PDE11A (129323594); calcium/calmodulin-dependent 3',5'-cyclic nucleotide phosphodiesterase: 129323912, PDE1A (129324227), PDE1C (129338007), PDE1B (129346588); cGMP-dependent 3',5'-cyclic phosphodiesterase: PDE2A (129326620); high affinity cAMP-specific 3',5'-cyclic phosphodiesterase 7: PDE7B (129331250), PDE7A (129333623); high affinity cAMP-specific and IBMX-insensitive 3',5'-cyclic phosphodiesterase 8: PDE8B (129334569), PDE8A (129345573); cAMP and cAMP-inhibited cGMP 3',5'-cyclic phosphodiesterase 10: PDE10A (129328172); cGMP-inhibited 3',5'-cyclic phosphodiesterase A: PDE3A (129335799).
- GMP => IMP. IMP + Ammonia + NADP+ <=> GMP + NADPH + H+ (R01134, EC 1.7.1.7). Catalysed by GMP reductase: GMPR (129333393), GMPR2 (129340236).
- Guanine => GMP. GMP + Diphosphate <=> Guanine + 5-Phospho-alpha-D-ribose 1-diphosphate (R01229, EC 2.4.2.8). Catalysed by hypoxanthine phosphoribosyltransferase: HPRT1.
- GDP => GMP. GDP + H2O <=> GMP + Orthophosphate (R00328, EC 3.6.1.5, 3.6.1.6). Catalysed by apyrase: ENTPD1, ENTPD3, ENTPD8; ectonucleoside triphosphate diphosphohydrolase 5/6: ENTPD5 (129325000), ENTPD6 (129333654); soluble calcium-activated nucleotidase 1: CANT1 (129329343); ectonucleoside triphosphate diphosphohydrolase 4: ENTPD4 (129342260).
- dGTP => dGMP. dGTP + H2O <=> dGMP + Diphosphate (R01855, EC 3.6.1.-). Catalysed by XTP/dITP diphosphohydrolase: ITPA (129330765).
- dGMP <=> Deoxyguanosine. dGMP + H2O <=> Deoxyguanosine + Orthophosphate (R01968, EC 3.1.3.5, 3.1.3.89). Catalysed by 5'-nucleotidase: 129324540, NT5C1B, NT5C, NT5C2, 129334538, NT5M, 129342527, NT5C1A; 5'-deoxynucleotidase: HDDC2; 5'-nucleotidase: NT5E.
- Deoxyguanosine <=> dGMP. ATP + Deoxyguanosine <=> ADP + dGMP (R01967, EC 2.7.1.113). Catalysed by deoxycitidine/deoxyadenosine/deoxyguanosine kinase: 129329020, DCK; deoxyguanosine kinase: DGUOK (129342167).
- dGMP <=> dGDP. ATP + dGMP <=> ADP + dGDP (R02090, EC 2.7.4.8). Catalysed by guanylate kinase: GUK1.
- N6-Succino-2-amino-2'-deoxyadenylate => dZMP. N6-Succino-2-amino-2'-deoxyadenylate <=> dZMP + Fumarate (R12851, EC 4.3.2.2). Catalysed by adenylosuccinate lyase: ADSL.
- dZMP => dZDP. dZMP + ATP <=> dZDP + ADP (R12852, EC 2.7.4.8). Catalysed by guanylate kinase: GUK1.
- dZDP => dZTP. dZDP + ATP <=> dZTP + ADP (R12853, EC 2.7.4.6). Catalysed by nucleoside-diphosphate kinase: NME7, 129328075, 129328076, NME6, NME4, NME3.
- Deoxyguanosine <=> Guanine. Deoxyguanosine + Orthophosphate <=> Guanine + 2-Deoxy-D-ribose 1-phosphate (R01969, EC 2.4.2.1). Catalysed by purine-nucleoside phosphorylase: 129329970, PNP.
- GTP => GDP. GTP + H2O <=> GDP + Orthophosphate (R00335, EC 3.6.1.5). Catalysed by apyrase: ENTPD1, ENTPD3, ENTPD8.
- GTP => GMP. GTP + H2O <=> GMP + Diphosphate (R00426, EC 3.6.1.9). Catalysed by ectonucleotide pyrophosphatase/phosphodiesterase family member 1/3: ENPP1, ENPP3.
- Guanosine 3'-diphosphate 5'-triphosphate <=> Guanosine 3',5'-bis(diphosphate). Guanosine 3'-diphosphate 5'-triphosphate + H2O <=> Guanosine 3',5'-bis(diphosphate) + Orthophosphate (R03409, EC 3.6.1.11). Catalysed by exopolyphosphatase: PRUNE1 (129342497).
- Guanosine 3',5'-bis(diphosphate) <=> GDP. Guanosine 3',5'-bis(diphosphate) + H2O <=> GDP + Diphosphate (R00336, EC 3.1.7.2). Catalysed by guanosine-3',5'-bis(diphosphate) 3'-pyrophosphohydrolase: HDDC3 (129345154).
- GTP => 3',5'-Cyclic GMP. GTP <=> 3',5'-Cyclic GMP + Diphosphate (R00434, EC 4.6.1.1, 4.6.1.2). Catalysed by adenylate cyclase 1: ADCY1; adenylate cyclase 2: ADCY2; adenylate cyclase 3: ADCY3; adenylate cyclase 4: ADCY4; adenylate cyclase 5: ADCY5; adenylate cyclase 6: ADCY6; adenylate cyclase 7: ADCY7; adenylate cyclase 8: ADCY8; adenylate cyclase 9: ADCY9; adenylate cyclase 10: 129323604, 129330308; guanylate cyclase soluble subunit alpha: GUCY1A2 (129326136), GUCY1A1 (129336742); guanylate cyclase soluble subunit beta: 129324043, 129332657, GUCY1B1 (129336757); heat-stable enterotoxin receptor: GUCY2C (129336123); guanylate cyclase 2D/E: GUCY2D (129339998); guanylate cyclase 2F: 129326333; atrial natriuretic peptide receptor 1: NPR1 (129340343); atrial natriuretic peptide receptor 2: NPR2 (129334333), 129335169; guanylate cyclase 2G: 129332688.
- 3',5'-Cyclic GMP => GMP. 3',5'-Cyclic GMP + H2O <=> GMP (R01234, EC 3.1.4.17, 3.1.4.35). Catalysed by cGMP-inhibited 3',5'-cyclic phosphodiesterase B: PDE3B; dual 3',5'-cyclic-AMP and -GMP phosphodiesterase 11: PDE11A; calcium/calmodulin-dependent 3',5'-cyclic nucleotide phosphodiesterase: 129323912, PDE1A, PDE1C, PDE1B; cone cGMP-specific 3',5'-cyclic phosphodiesterase subunit alpha': PDE6C (129331810); retinal rod rhodopsin-sensitive cGMP 3',5'-cyclic phosphodiesterase subunit delta: PDE6D (129332328); retinal cone rhodopsin-sensitive cGMP 3',5'-cyclic phosphodiesterase subunit gamma: PDE6H (129335313); high affinity cGMP-specific 3',5'-cyclic phosphodiesterase 9: PDE9A (129325849); cGMP-specific 3',5'-cyclic phosphodiesterase: PDE5A (129337069); cGMP-dependent 3',5'-cyclic phosphodiesterase: PDE2A; cAMP and cAMP-inhibited cGMP 3',5'-cyclic phosphodiesterase 10: PDE10A; cGMP-inhibited 3',5'-cyclic phosphodiesterase A: PDE3A.
- GTP => P1,P4-Bis(5'-guanosyl) tetraphosphate. P1,P4-Bis(5'-guanosyl) tetraphosphate + H2O <=> GTP + GMP (R01232, EC 3.6.1.17). Catalysed by bis(5'-nucleosidyl)-tetraphosphatase: NUDT2.
- P1,P3-Bis(5'-adenosyl) triphosphate => ADP. P1,P3-Bis(5'-adenosyl) triphosphate + H2O <=> ADP + AMP (R00187, EC 3.6.1.29). Catalysed by bis(5'-adenosyl)-triphosphatase: FHIT (129328859); ectonucleotide pyrophosphatase/phosphodiesterase family member 4: ENPP4 (129336588).
- ITP => IDP. ITP + H2O <=> IDP + Orthophosphate (R00719, EC 3.6.1.5). Catalysed by apyrase: ENTPD1, ENTPD3, ENTPD8.
- IDP <=> ITP. ATP + IDP <=> ADP + ITP (R00722, EC 2.7.4.6). Catalysed by nucleoside-diphosphate kinase: NME7, 129328075, 129328076, NME6, NME4, NME3; adenylate/nucleoside-diphosphate kinase: AK9.
- ITP => IMP. ITP + H2O <=> IMP + Diphosphate (R00720, EC 3.6.1.66). Catalysed by XTP/dITP diphosphohydrolase: ITPA.
- IDP => IMP. IDP + H2O <=> IMP + Orthophosphate (R00961, EC 3.6.1.5, 3.6.1.6, 3.6.1.64). Catalysed by apyrase: ENTPD1, ENTPD3, ENTPD8; ectonucleoside triphosphate diphosphohydrolase 5/6: ENTPD5, ENTPD6; soluble calcium-activated nucleotidase 1: CANT1; ectonucleoside triphosphate diphosphohydrolase 4: ENTPD4; U8 snoRNA-decapping enzyme: 129346189.
- ADP-ribose => D-Ribose 5-phosphate. ADP-ribose + H2O <=> AMP + D-Ribose 5-phosphate (R01054, EC 3.6.1.13, 3.6.1.53). Catalysed by manganese-dependent ADP-ribose/CDP-alcohol diphosphatase: ADPRM (129329009); ADP-ribose diphosphatase / 8-oxo-dGDP phosphatase / ADP-D-ribose pyrophosphorylase: NUDT5 (129335598); ADP-ribose diphosphatase: NUDT9 (129336575).
- alpha-D-Ribose 1-phosphate <=> D-Ribose 5-phosphate (R01057, EC 5.4.2.2, 5.4.2.7). Catalysed by phosphoglucomutase: PGM1 (129331361); phosphoglucomutase / phosphopentomutase: PGM2 (129342581).
- P1,P4-Bis(5'-xanthosyl) tetraphosphate => XTP. P1,P4-Bis(5'-xanthosyl) tetraphosphate + H2O <=> XTP + Xanthosine 5'-phosphate (R02805, EC 3.6.1.17). Catalysed by bis(5'-nucleosidyl)-tetraphosphatase: NUDT2.
- XTP => Xanthosine 5'-phosphate. XTP + H2O <=> Xanthosine 5'-phosphate + Diphosphate (R02720, EC 3.6.1.66). Catalysed by XTP/dITP diphosphohydrolase: ITPA.
- dIDP <=> dITP. ATP + dIDP <=> ADP + dITP (R03530, EC 2.7.4.6). Catalysed by nucleoside-diphosphate kinase: NME7, 129328075, 129328076, NME6, NME4, NME3; adenylate/nucleoside-diphosphate kinase: AK9.
- dITP => 2'-Deoxyinosine 5'-phosphate. dITP + H2O <=> 2'-Deoxyinosine 5'-phosphate + Diphosphate (R03531, EC 3.6.1.66). Catalysed by XTP/dITP diphosphohydrolase: ITPA.
- dIDP => 2'-Deoxyinosine 5'-phosphate. dIDP + H2O <=> 2'-Deoxyinosine 5'-phosphate + Orthophosphate (R10235, EC 3.6.1.64). Catalysed by U8 snoRNA-decapping enzyme: 129346189.
- Sulfate => Adenylyl sulfate. ATP + Sulfate <=> Diphosphate + Adenylyl sulfate (R00529, EC 2.7.7.4). Catalysed by 3'-phosphoadenosine 5'-phosphosulfate synthase: PAPSS2 (129331911), PAPSS1 (129337065).
- Adenylyl sulfate => 3'-Phosphoadenylyl sulfate. ATP + Adenylyl sulfate <=> ADP + 3'-Phosphoadenylyl sulfate (R00509, EC 2.7.1.25). Catalysed by 3'-phosphoadenosine 5'-phosphosulfate synthase: PAPSS2, PAPSS1.

Compounds on the reference map, across all species
ATP; ADP; CO2; Ammonia; AMP; GDP; Glycine; DNA; GTP; RNA; Glyoxylate; 3'-Phosphoadenylyl sulfate; Adenosine 3',5'-bisphosphate; Sulfate; L-Glutamine; ITP; Urea; IDP; D-Ribose 5-phosphate; 5-Phospho-alpha-D-ribose 1-diphosphate; IMP; dATP; GMP; Adenine; Carbamoyl phosphate; dADP; Oxalate; Adenosine; Adenylyl sulfate; Guanine; Hypoxanthine; dGTP; HCO3-; Inosine; ADP-ribose; Deoxyguanosine; dAMP; dGDP; dGMP; Urate; Xanthine; Guanosine; Allantoate; Deoxyadenosine; 3',5'-Cyclic AMP; (S)-Ureidoglycolate; alpha-D-Ribose 1-phosphate; Xanthosine 5'-phosphate; XTP; Oxalureate; 3',5'-Cyclic GMP; Guanosine 3',5'-bis(diphosphate); P1,P4-Bis(5'-adenosyl)tetraphosphate; P1,P4-Bis(5'-guanosyl) tetraphosphate; dIDP; dITP; 3'-AMP; Oxamate; Xanthosine; (S)-Ureidoglycine; (R)(-)-Allantoin; (S)-Allantoin; 2',3'-Cyclic AMP; N-Formiminoglycine; 5-Phosphoribosylamine; Aminoimidazole ribotide; Adenosine tetraphosphate; Inosine 5'-tetraphosphate; N6-(1,2-Dicarboxyethyl)-AMP; 5'-Phosphoribosylglycinamide; 5-Amino-4-imidazolecarboxyamide; 5'-Phosphoribosyl-N-formylglycinamide; P1,P4-Bis(5'-xanthosyl) tetraphosphate; Guanosine 3'-diphosphate 5'-triphosphate; 2-(Formamido)-N1-(5'-phosphoribosyl)acetamidine; 1-(5'-Phosphoribosyl)-5-amino-4-imidazolecarboxamide; 1-(5'-Phosphoribosyl)-5-formamido-4-imidazolecarboxamide; 1-(5-Phospho-D-ribosyl)-5-amino-4-imidazolecarboxylate; 1-(5'-Phosphoribosyl)-5-amino-4-(N-succinocarboxamide)-imidazole; 5-Aminoimidazole; Deoxyinosine; Urate-3-ribonucleoside; 5-Ureido-4-imidazole carboxylate; 5-Amino-4-imidazole carboxylate; Acetyl adenylate; Guanosine 3'-phosphate; 2',3'-Cyclic GMP; Imidazolone; 2'-Deoxyinosine 5'-phosphate; P1,P3-Bis(5'-adenosyl) triphosphate; 5'-Benzoylphosphoadenosine; 5'-Butyrylphosphoinosine; 5-Hydroxyisourate; 5-Hydroxy-2-oxo-4-ureido-2,5-dihydro-1H-imidazole-5-carboxylate; 5-Carboxyamino-1-(5-phospho-D-ribosyl)imidazole; N6-Succino-2-amino-2'-deoxyadenylate; dZMP; dZDP; dZTP; 8-Hydroxyadenine; 2,8-Dihydroxyadenine

Modules complete in this genome
- De novo purine biosynthesis, PRPP + glutamine => IMP (M00048)
- Adenine ribonucleotide biosynthesis, IMP => ADP,ATP (M00049)
- Guanine ribonucleotide biosynthesis, IMP => GDP,GTP (M00050)
- Deoxyribonucleotide biosynthesis, ADP/GDP/CDP/UDP => dATP/dGTP/dCTP/dUTP (M00053)
- PRPP biosynthesis, ribose-5P => PRPP (M00005)
- Guanine ribonucleotide degradation, GMP => Urate (M00959)
- Adenine ribonucleotide degradation, AMP => Urate (M00958)

Related pathways
- Pentose phosphate pathway; Arginine biosynthesis; Alanine, aspartate and glutamate metabolism; Glycine, serine and threonine metabolism; Histidine metabolism; Glyoxylate and dicarboxylate metabolism; Thiamine metabolism; Riboflavin metabolism; Folate biosynthesis
